Organism: Streptomyces bathyalis. Proteins placed by automatic annotation (unreviewed entries).

Sub-pathway: 5-aminolevulinate from L-glutamyl-tRNA(Glu)
Step 1 of 2: glutamyl-tRNA reductase (EC 1.2.1.70). Genes: hemA (G4Z16_13170, A0A7T1T677)
  (S)-4-amino-5-oxopentanoate + tRNA(Glu) + NADP(+) = L-glutamyl-tRNA(Glu) + NADPH + H(+) [RHEA:12344]
Step 2 of 2: glutamate-1-semialdehyde 2,1-aminomutase (EC 5.4.3.8). Genes: hemL (G4Z16_13040, A0A7T1T671)
  (S)-4-amino-5-oxopentanoate = 5-aminolevulinate [RHEA:14265]

Sub-pathway: coproporphyrinogen-III from 5-aminolevulinate
Step 1 of 4: porphobilinogen synthase (EC 4.2.1.24). Genes: hemB (G4Z16_13155, A0A7T1TCY8)
  2 5-aminolevulinate = porphobilinogen + 2 H2O + H(+) [RHEA:24064]
Step 4 of 4: uroporphyrinogen decarboxylase (EC 4.1.1.37). Genes: hemE (G4Z16_05890, A0A7T1WR04)
  uroporphyrinogen III + 4 H(+) = coproporphyrinogen III + 4 CO2 [RHEA:19865]

Pathway: protoporphyrin-IX biosynthesis (porphyrin-containing compound metabolism) in Streptomyces bathyalis.
